# Vesicle trafficking > ER export trafficking > Coat protein II (COPII) coatomer machinery > coat protein recruiting > guanyl-nucleotide exchange factor (Sec12)

Organism: Tarenaya hassleriana
Source: MapMan bin assignment (PLAZA 5.0)

Genes assigned to this bin (1):
- THA.LOC104805068

Identifier: 22.1.1.2.2
Parent bin: Vesicle trafficking > ER export trafficking > Coat protein II (COPII) coatomer machinery > coat protein recruiting
